# Coenzyme metabolism > coenzyme A biosynthesis > phosphopantothenoylcysteine decarboxylase

Organism: Sequoiadendron giganteum
Source: MapMan bin assignment (PLAZA 5.0)

Genes assigned to this bin (3):
- SEGI_21906
- SEGI_32468
- SEGI_07670

Identifier: 7.4.4
Parent bin: Coenzyme metabolism > coenzyme A biosynthesis
